Pyridoxine 5'-phosphate biosynthesis in Dietzia lutea

Class: Cofactor biosynthesis. Proteins placed by automatic annotation (unreviewed entries).

Sub-pathway: pyridoxine 5'-phosphate from D-erythrose 4-phosphate
Step 3 of 5: phosphoserine transaminase (EC 2.6.1.52). Genes: serC (A6035_04280, A0A2S1R5I9)
  4-(phosphooxy)-L-threonine + 2-oxoglutarate = (R)-3-hydroxy-2-oxo-4-phosphooxybutanoate + L-glutamate [RHEA:16573]
  O-phospho-L-serine + 2-oxoglutarate = 3-phosphooxypyruvate + L-glutamate [RHEA:14329]
